Pathway: C5-Branched dibasic acid metabolism - Arthrobacter jinronghuae
KEGG pathway ajr00660
Organism: Arthrobacter jinronghuae (Prokaryotes > Bacteria > Actinomycetota > Arthrobacter)
Derived from the reference map by orthology, which does not show that the pathway is active here.
Only part of this genome's gene assignments is listed here.
Class: Metabolism > Carbohydrate metabolism

Isoleucine biosynthesis, pyruvate => 2-oxobutanoate (module M00535, partly present)
1. Pyruvate => (R)-2-Methylmalate. Reaction R07399.
2. (R)-2-Methylmalate <=> 2-Methylmaleate. (R)-2-Methylmalate <=> 2-Methylmaleate + H2O (R03896, EC 4.2.1.35). Catalysed by 3-isopropylmalate/(R)-2-methylmalate dehydratase large subunit: leuC (N2K98_11220); 3-isopropylmalate/(R)-2-methylmalate dehydratase small subunit: leuD (N2K98_11215).
3. 2-Methylmaleate <=> D-erythro-3-Methylmalate. 2-Methylmaleate + H2O <=> D-erythro-3-Methylmalate (R03898, EC 4.2.1.35). Catalysed by 3-isopropylmalate/(R)-2-methylmalate dehydratase large subunit: leuC; 3-isopropylmalate/(R)-2-methylmalate dehydratase small subunit: leuD.
4. D-erythro-3-Methylmalate <=> 2-Oxobutanoate. 2-Oxobutanoate + CO2 + NADH + H+ <=> D-erythro-3-Methylmalate + NAD+ (R00994, EC 1.1.1.85). Catalysed by 3-isopropylmalate dehydrogenase: N2K98_11300.

Further reactions
  Pyruvate => Parapyruvate. Parapyruvate <=> 2 Pyruvate (R00008, EC 4.1.3.17). Catalysed by 4-hydroxy-4-methyl-2-oxoglutarate aldolase: ligK (N2K98_02565).
  Pyruvate => (S)-2-Acetolactate. (S)-2-Acetolactate + CO2 <=> 2 Pyruvate (R00226, EC 2.2.1.6). Catalysed by acetolactate synthase I/II/III large subunit: N2K98_02960, N2K98_11360; acetolactate synthase I/III small subunit: ilvN (N2K98_11355).
  Itaconate <=> Itaconyl-CoA. ATP + Itaconate + CoA <=> ADP + Orthophosphate + Itaconyl-CoA (R02404, EC 6.2.1.5). Catalysed by succinyl-CoA synthetase alpha subunit: sucD (N2K98_02855); succinyl-CoA synthetase beta subunit: sucC (N2K98_02850).
